One subsystem of EMBL GEMs Acinetobacter larvae BRTC 1, a genome-scale metabolic model of Acinetobacter larvae BRTC 1: 11 reactions and 10 genes.
The model file names no subsystems; reactions are grouped by the subsystem or pathway that their identifiers have in BiGG, VMH, KEGG or MetaCyc, so a group may be only a fragment of its pathway.

- Glycolaldehyde + H2O + NAD+ → Glycolate + 2 H+ + NADH in the cytosol. Glycolaldehyde dehydrogenase (EC 1.2.1.21), encoded by WP_067556114.1.
- ATP + 2 Amino 4 hydroxy 6 hydroxymethyl 7 8 dihydropteridine → AMP + H+ + 2 Amino 4 hydroxy 6 hydroxymethyl 7 8 dihydropteridine diphosphate in the cytosol. 2-amino-4-hydroxy-6-hydroxymethyldihydropteridine diphosphokinase, encoded by WP_067559554.1.
- 4-Aminobenzoate + 2 Amino 4 hydroxy 6 hydroxymethyl 7 8 dihydropteridine diphosphate → Dihydropteroate + Diphosphate in the cytosol. Dihydropteroate synthase (EC 2.5.1.15), encoded by WP_067553186.1.
- 5,10-Methylenetetrahydrofolate + NADP+ ⇌ 5,10-Methenyltetrahydrofolate + NADPH in the cytosol. Methylenetetrahydrofolate dehydrogenase (NADP) (EC 1.5.1.5), encoded by WP_067553190.1.
- H2O + 5,10-Methenyltetrahydrofolate ⇌ 10-Formyltetrahydrofolate + H+ in the cytosol. Methenyltetrahydrofolate cyclohydrolase (EC 3.5.4.9), encoded by WP_067553190.1.
- 10-Formyltetrahydrofolate + H2O → Formate + H+ + 5,6,7,8-Tetrahydrofolate in the cytosol. Formyltetrahydrofolate deformylase (EC 3.5.1.10), encoded by WP_067557756.1.
- H2O + 5,10-Methenyltetrahydrofolate → 5-Formyltetrahydrofolate + H+ in the cytosol. Tetrahydrofolate aminomethyltransferase (EC 2.1.2.10), encoded by WP_067553021.1.
- 5-Formyltetrahydrofolate + H+ → H2O + 5,10-Methenyltetrahydrofolate in the cytosol. Aminomethyltransferase (EC 2.1.2.10), encoded by WP_067553335.1.
- 2 H+ + 5,10-Methylenetetrahydrofolate + NADPH → 5-Methyltetrahydrofolate + NADP+ in the cytosol. 5 10 methylenetetrahydrofolatereductase  NADPH (EC 1.5.1.20), encoded by WP_067552899.1 or WP_067556646.1.
- 7,8-Dihydrofolate + NADP+ ⇌ NADPH + Folate in the cytosol. Dihydrofolate reductase, encoded by WP_067557738.1.
- NADPH + Folate → 7,8-Dihydrofolate + NADP+ in the cytosol. Folate reductase (EC 1.5.1.3), encoded by WP_067557738.1.

Subsystem: Folate Metabolism